Pathway: Glycine, serine and threonine metabolism - Candidatus Azobacteroides pseudotrichonymphae
KEGG pathway aps00260
Organism: Candidatus Azobacteroides pseudotrichonymphae (Prokaryotes > Bacteria > Bacteroidota > Azobacteroides)
The steps and any description are KEGG's general ones. This genome's genes are matched to them by orthology.
Class: Metabolism > Amino acid metabolism

Threonine biosynthesis, aspartate => homoserine => threonine (module M00018, partly present):
1. L-Aspartate => 4-Phospho-L-aspartate. ATP + L-Aspartate <=> ADP + 4-Phospho-L-aspartate (R00480, EC 2.7.2.4). Catalysed by aspartate kinase: CFPG_636; bifunctional aspartokinase / homoserine dehydrogenase 1: CFPG_657.
2. 4-Phospho-L-aspartate => L-Aspartate 4-semialdehyde. L-Aspartate 4-semialdehyde + Orthophosphate + NADP+ <=> 4-Phospho-L-aspartate + NADPH + H+ (R02291, EC 1.2.1.11). Catalysed by aspartate-semialdehyde dehydrogenase: CFPG_317.
3. L-Aspartate 4-semialdehyde <=> L-Homoserine. L-Homoserine + NAD+ <=> L-Aspartate 4-semialdehyde + NADH + H+ (R01773, EC 1.1.1.3). Catalysed by bifunctional aspartokinase / homoserine dehydrogenase 1: CFPG_657. Alternatively: L-Homoserine + NADP+ <=> L-Aspartate 4-semialdehyde + NADPH + H+ (R01775, EC 1.1.1.3). Catalysed by bifunctional aspartokinase / homoserine dehydrogenase 1: CFPG_657.
4. L-Homoserine => O-Phospho-L-homoserine. Reaction R01771. No gene is listed for this step.
5. O-Phospho-L-homoserine => L-Threonine. O-Phospho-L-homoserine + H2O <=> L-Threonine + Orthophosphate (R01466, EC 4.2.3.1). Catalysed by threonine synthase: CFPG_659.

Serine biosynthesis, glycerate-3P => serine (module M00020, partly present):
1. 3-Phospho-D-glycerate <=> 3-Phosphonooxypyruvate. 3-Phospho-D-glycerate + NAD+ <=> 3-Phosphonooxypyruvate + NADH + H+ (R01513, EC 1.1.1.95). Catalysed by D-3-phosphoglycerate dehydrogenase / 2-oxoglutarate reductase: CFPG_743.
2. 3-Phosphonooxypyruvate <=> O-Phospho-L-serine. O-Phospho-L-serine + 2-Oxoglutarate <=> 3-Phosphonooxypyruvate + L-Glutamate (R04173, EC 2.6.1.52). Catalysed by phosphoserine aminotransferase: CFPG_221.
3. O-Phospho-L-serine => L-Serine. Reaction R00582. No gene is listed for this step.

Further reactions:
- Glycine <=> L-Serine. 5,10-Methylenetetrahydrofolate + Glycine + H2O <=> Tetrahydrofolate + L-Serine (R00945, EC 2.1.2.1). Catalysed by glycine hydroxymethyltransferase: CFPG_752.
- L-Serine => Phosphatidylserine. CDP-diacylglycerol + L-Serine <=> CMP + Phosphatidylserine (R01800, EC 2.7.8.8). Catalysed by CDP-diacylglycerol---serine O-phosphatidyltransferase: CFPG_642.
- L-Serine => L-Tryptophan. L-Serine + Indoleglycerol phosphate <=> L-Tryptophan + D-Glyceraldehyde 3-phosphate + H2O (R02722, EC 4.2.1.20). Catalysed by tryptophan synthase alpha chain: CFPG_393; tryptophan synthase beta chain: CFPG_041.
- 2-Phospho-D-glycerate <=> 3-Phospho-D-glycerate (R01518, EC 5.4.2.12). Catalysed by 2,3-bisphosphoglycerate-independent phosphoglycerate mutase: CFPG_581; 2,3-bisphosphoglycerate-independent phosphoglycerate mutase: CFPG_658.
